Organism: Paramagnetospirillum magneticum AMB-1. Proteins placed by automatic annotation (unreviewed entries).

Sub-pathway: UDP-alpha-D-glucuronate from UDP-alpha-D-glucose
Step 1 of 1: UDP-glucose 6-dehydrogenase (EC 1.1.1.22). Genes: amb0576 (Q2W9U5)
  UDP-alpha-D-glucose + 2 NAD(+) + H2O = UDP-alpha-D-glucuronate + 2 NADH + 3 H(+) [RHEA:23596]

Pathway: UDP-alpha-D-glucuronate biosynthesis (nucleotide-sugar biosynthesis) in Paramagnetospirillum magneticum AMB-1.
